Solute transport > carrier-mediated transport > APC superfamily > AAAP family > amino acid transporter (ANT)
Ceratophyllum demersum, MapMan bin assignment (PLAZA 5.0)

Identifier: 24.2.3.4.4
Parent bin: Solute transport > carrier-mediated transport > APC superfamily > AAAP family

Genes assigned to this bin (3):
- CDE02G2273
- CDE05G1721
- CDE05G2093
